Organism: Actinomyces radicidentis. Proteins placed by automatic annotation (unreviewed entries).

Sub-pathway: XMP from IMP
Step 1 of 1: IMP dehydrogenase (EC 1.1.1.205). Genes: guaB (AXF14_07445, A0A0X8JF87)
  IMP + NAD(+) + H2O = XMP + NADH + H(+) [RHEA:11708]

Pathway: XMP biosynthesis via de novo pathway (purine metabolism) in Actinomyces radicidentis.
